A KEGG organism pathway
Organism: Paenalcaligenes hominis (Prokaryotes > Bacteria > Betaproteobacteria > Paenalcaligenes)
Derived from the reference map by orthology, which does not show that the pathway is active here.

Genes
PAEH1_10195: hypothetical protein [K12340]

This pathway is Pertussis - Paenalcaligenes hominis.
KEGG pathway phn05133
Class: Human Diseases > Infectious disease: bacterial
